A KEGG organism pathway
Organism: Chryseobacterium gambrini (Prokaryotes > Bacteria > Bacteroidota > Chryseobacterium)
The steps and any description are KEGG's general ones. This genome's genes are matched to them by orthology.

Reaction sequence 1:
1) D-Glucose 1-phosphate => dTDP-glucose. dTTP + D-Glucose 1-phosphate <=> Diphosphate + dTDP-glucose (R02328, EC 2.7.7.24). Catalysed by glucose-1-phosphate thymidylyltransferase: rfbA (PFY09_14750), PFY09_15665.
2) dTDP-glucose => dTDP-4-oxo-6-deoxy-D-glucose. dTDP-glucose <=> dTDP-4-oxo-6-deoxy-D-glucose + H2O (R06513, EC 4.2.1.46). Catalysed by dTDP-glucose 4,6-dehydratase: rfbB (PFY09_14755).
3) dTDP-4-oxo-6-deoxy-D-glucose <=> dTDP-4-dehydro-beta-L-rhamnose (R06514, EC 5.1.3.13). Catalysed by dTDP-4-dehydrorhamnose 3,5-epimerase: rfbC (PFY09_07690).
4) dTDP-4-dehydro-beta-L-rhamnose => dTDP-L-rhamnose. dTDP-L-rhamnose + NADP+ <=> dTDP-4-dehydro-beta-L-rhamnose + NADPH + H+ (R02777, EC 1.1.1.133). Catalysed by dTDP-4-dehydrorhamnose reductase: rfbD (PFY09_11060).

Further reactions:
  D-Glucose 1-phosphate <=> D-Glucose 6-phosphate (R08639, EC 5.4.2.2). Catalysed by phosphoglucomutase: PFY09_02910.
  D-Glucose => D-Glucose 6-phosphate. ATP + D-Glucose <=> ADP + D-Glucose 6-phosphate (R00299, EC 2.7.1.2). Catalysed by glucokinase: PFY09_06430; glucokinase: PFY09_13505.

Compounds on the reference map, across all species:
D-Glucose; D-Glucose 6-phosphate; D-Glucose 1-phosphate; myo-Inositol; Streptomycin; dTDP-4-dehydro-beta-L-rhamnose; 2,4,6/3,5-Pentahydroxycyclohexanone; dTDP-glucose; Streptidine 6-phosphate; Streptomycin 6-phosphate; 1-Amino-1-deoxy-scyllo-inositol; Dihydrostreptomycin 6-phosphate; 1-Amino-1-deoxy-scyllo-inositol 4-phosphate; 1-Guanidino-1-deoxy-scyllo-inositol 4-phosphate; 1D-1-Guanidino-3-amino-1,3-dideoxy-scyllo-inositol; dTDP-L-rhamnose; dTDP-L-dihydrostreptose; 1D-myo-Inositol 3-phosphate; 1-Guanidino-1-deoxy-scyllo-inositol; 1D-1-Guanidino-1-deoxy-3-dehydro-scyllo-inositol; O-(1->4)-alpha-L-Dihydrostreptosyl-streptidine 6-phosphate; NDP-N-methyl-L-glucosamine; N1-Amidinostreptamine 6-phosphate; dTDP-4-oxo-6-deoxy-D-glucose

Name of this pathway: Streptomycin biosynthesis - Chryseobacterium gambrini
KEGG pathway cgam00521
Class: Metabolism > Biosynthesis of other secondary metabolites

Streptomycin is an aminocyclitol-aminoglycoside antibiotic produced by Streptomyces griseus. Streptomycin consists of aminocyclitol (streptidine), 6-deoxyhexose (streptose), and N-methyl-L-glucosamine moieties, which are formed by independent biosynthetic pathways. All of the moieties are derived from D-glucose. The streptidine moiety is synthesized via myo-inositol, which is then oxidized at C-1 and transaminated to give scyllo-inosamine. After phosphorylation, the compound is transamidinated by arginine. The same procedure is repeated at the C-3 position. The streptose moiety is made from D-glucose via a dTDP-glucose pathway. The exact biosynthetic route for the N-methyl-L-glucosamine moiety is unknown, though the biosynthetic gene cluster have been proposed.

Modules complete in this genome:
  dTDP-L-Rha biosynthesis, Glc-1P => dTDP-L-Rha (M00793)

Related pathways:
  Polyketide sugar unit biosynthesis
